Pathway: Adherens junction - Cariama cristata (Red-legged seriema)
KEGG pathway ccri04520
Organism: Cariama cristata (Red-legged seriema) (Eukaryotes > Animals > Birds > Cariamiformes)
Genes are placed on KEGG's reference pathway by orthology. The organism may not use every step.
Class: Cellular Processes > Cellular community - eukaryotes

Interactions and regulation (reference wiring, genes placed by orthology):
Key: -> activation, -| inhibition, => induced expression, =| repressed expression, --- binding, -+- dissociation, ..> indirect effect, -/- lost interaction, ... state change.
NECTIN1/NECTIN3 --- NECTIN1/NECTIN3
NECTIN1/NECTIN3 ..> 104167078 [SRC]
104167078 [SRC] -> FARP2 (phosphorylation)
104167078 [SRC] ..> RAC1/RAC2/104156842 [RAC3]
FARP2 -> CDC42
CDC42 -> WASL; IQGAP1
CDC42 ..> RAC1/RAC2/104156842 [RAC3]
WASL -> 104165364 [ACTB_G1]/104156725 [ACTB_G1]
104165364 [ACTB_G1]/104156725 [ACTB_G1] --- 104166257 [ACTN1_4]; VCL; TJP1; CTNNA2
104166257 [ACTN1_4] --- LMO7; SSX2IP
LMO7 --- AFDN
AFDN --- NECTIN1/NECTIN3
AFDN -> 104165364 [ACTB_G1]/104156725 [ACTB_G1]
SSX2IP --- AFDN
CTNNA2 --- 104166257 [ACTN1_4]; VCL; CTNNB1
VCL --- SORBS1
SORBS1 --- AFDN
IQGAP1 -> 104165364 [ACTB_G1]/104156725 [ACTB_G1]
RAC1/RAC2/104156842 [RAC3] -> IQGAP1; WASF2/WASF3/104164722 [WASF1]
WASF2/WASF3/104164722 [WASF1] -> 104165364 [ACTB_G1]/104156725 [ACTB_G1]
104164347 [CTNND1] -> RAC1 group (RAC1, CDC42, RAC2, 104156842 [RAC3])
RAC1 group -| IQGAP1
ACP1 -> CTNNB1 (dephosphorylation)
PTPRM -> CTNNB1; 104164347 [CTNND1] (dephosphorylation)
CSNK2A2/104166813 [CSNK2A] -> CTNNB1 (phosphorylation)
RHOA -> 104165364 [ACTB_G1]/104156725 [ACTB_G1]
PTPRB -> CTNNB1 (dephosphorylation)
PTPRF -> CTNNB1 (dephosphorylation)
PTPN1 -> CTNNB1 (dephosphorylation)
PTPN6 -> 104164347 [CTNND1] (dephosphorylation)
104163782 [PTPRJ] -> 104164347 [CTNND1] (dephosphorylation)
104164347 [CTNND1] -| RHOA
104165649 [TCF7L1]/104158774 [TCF7L2] --- CTNNB1
IGF1R -| CTNNB1 (phosphorylation)
CTNNB1 -> CTNNB1
IQGAP1 -| CTNNB1
104167078 [SRC] -| CTNNB1 (phosphorylation)
YES1 -| 104164347 [CTNND1] (phosphorylation)
YES1 -> FYN (phosphorylation)
FYN -| CTNNB1; 104164347 [CTNND1] (phosphorylation)
CTNNA2 -+- CTNNB1; 104165364 [ACTB_G1]/104156725 [ACTB_G1]
CTNNA2 --- TJP1; AFDN
104165364 [ACTB_G1]/104156725 [ACTB_G1] --- AFDN
CDH5 --- CDH5
CDH5 --- CTNNB1
CTNNB1 --- CCM2
CCM2 --- PDCD10; SMURF2/SMURF1
SMURF2/SMURF1 -| RHOA (ubiquitination)
RHOA -> ROCK1/ROCK2
ROCK1/ROCK2 -> MYL7 group (MYL7, 104165863 [MYL2], 104161333 [MYL9], 104162393 [MYL10], 104156804 [MYL12], 104169371 [MYL12]) (phosphorylation)
MET -| 104164347 [CTNND1]; CTNNB1 (phosphorylation)
EGFR -| 104164347 [CTNND1]; CTNNB1 (phosphorylation)
EGFR ..> MAPK1
MAPK1 ..> SNAI2
TGFBR2/TGFBR1/104163511 [TGFBR2] ..> the complex of SMAD4 + SMAD3
KRIT1 --- CCM2; RAP1A/RAP1B
RAP1A/RAP1B --- RADIL
ARHGAP29 -| RHOA
MAP3K7 -> NLK (phosphorylation)

Genes:
NECTIN1 (104159671): nectin-1 [K06081]
NECTIN3 (104162098): nectin-3 [K06592]
104167078: proto-oncogene tyrosine-protein kinase Src-like [K05704; EC 2.7.10.2]
FARP2 (104163640): FERM, RhoGEF and pleckstrin domain-containing protein 2 [K06082]
CDC42 (104169020): cell division control protein 42 homolog isoform X1 [K04393]
RAC1 (104156445): ras-related C3 botulinum toxin substrate 1 [K04392]
RAC2 (104165505): ras-related C3 botulinum toxin substrate 2 [K07860]
104156842: ras-related C3 botulinum toxin substrate 3 [K07861]
WASL (104167597): neural Wiskott-Aldrich syndrome protein [K23612]
IQGAP1 (104159744): LOW QUALITY PROTEIN: ras GTPase-activating-like protein IQGAP1 [K16848]
104164722: wiskott-Aldrich syndrome protein family member 1 [K05753]
WASF2 (104165000): wiskott-Aldrich syndrome protein family member 2 isoform X1 [K05748]
WASF3 (104165139): wiskott-Aldrich syndrome protein family member 3 [K06083]
AFDN (104163023): afadin isoform X1 [K05702]
LMO7 (104166504): LOW QUALITY PROTEIN: LIM domain only protein 7 [K06084]
SSX2IP (104166613): afadin- and alpha-actinin-binding protein [K06085]
SORBS1 (104168232): sorbin and SH3 domain-containing protein 1 [K06086]
104166257: alpha-actinin-1 isoform X1 [K05699]
VCL (104160782): vinculin [K05700]
TJP1 (104166821): tight junction protein ZO-1 isoform X1 [K05701]
104164347: LOW QUALITY PROTEIN: catenin delta-1-like [K05690]
CTNNB1 (104166389): catenin beta-1 [K02105]
CTNNA2 (104164138): catenin alpha-2 [K05691]
104165364: actin, cytoplasmic type 5 isoform X1 [K05692]
104156725: actin, cytoplasmic 1 isoform X1 [K05692]
RHOA (104157861): transforming protein RhoA [K04513]
ACP1 (104166072): low molecular weight phosphotyrosine protein phosphatase [K14394; EC 3.1.3.2, 3.1.3.48]
PTPRM (104161483): receptor-type tyrosine-protein phosphatase mu [K05693; EC 3.1.3.48]
PTPRB (104160356): receptor-type tyrosine-protein phosphatase beta [K05694; EC 3.1.3.48]
PTPRF (104161754): receptor-type tyrosine-protein phosphatase F [K05695; EC 3.1.3.48]
PTPN1 (104159301): tyrosine-protein phosphatase non-receptor type 1 [K05696; EC 3.1.3.48]
PTPN6 (104157481): tyrosine-protein phosphatase non-receptor type 6 isoform X1 [K05697; EC 3.1.3.48]
104163782: LOW QUALITY PROTEIN: receptor-type tyrosine-protein phosphatase eta-like [K05698; EC 3.1.3.48]
CSNK2A2 (104169550): casein kinase II subunit alpha' [K03097; EC 2.7.11.1]
104166813: casein kinase II subunit alpha [K03097; EC 2.7.11.1]
104165649: transcription factor 7-like 1 [K04490]
104158774: transcription factor 7-like 2 [K04491]
IGF1R (104161223): insulin-like growth factor 1 receptor [K05087; EC 2.7.10.1]
INSR (104160448): insulin receptor [K04527; EC 2.7.10.1]
MET (104159448): hepatocyte growth factor receptor [K05099; EC 2.7.10.1]
EGFR (104165764): epidermal growth factor receptor [K04361; EC 2.7.10.1]
104160033: fibroblast growth factor receptor 1 [K04362; EC 2.7.10.1]
FYN (104155433): tyrosine-protein kinase Fyn [K05703; EC 2.7.10.2]
YES1 (104155335): tyrosine-protein kinase Yes [K05705; EC 2.7.10.2]
MAPK1 (104162895): mitogen-activated protein kinase 1 [K04371; EC 2.7.11.24]
SNAI2 (104162918): zinc finger protein SNAI2 [K05706]
TGFBR1 (104156424): TGF-beta receptor type-1 [K04674; EC 2.7.11.30]
TGFBR2 (104158018): TGF-beta receptor type-2 [K04388; EC 2.7.11.30]
104163511: LOW QUALITY PROTEIN: TGF-beta receptor type-2-like [K04388; EC 2.7.11.30]
SMAD3 (104168596): mothers against decapentaplegic homolog 3 isoform X1 [K23605]
SMAD4 (104162095): mothers against decapentaplegic homolog 4 [K04501]
104168524: LOW QUALITY PROTEIN: CREB-binding protein-like [K04498; EC 2.3.1.48]
MAP3K7 (104162184): mitogen-activated protein kinase kinase kinase 7 isoform X1 [K04427; EC 2.7.11.25]
NLK (104166955): LOW QUALITY PROTEIN: serine/threonine-protein kinase NLK [K04468; EC 2.7.11.24]
CDH5 (104163854): cadherin-5 [K06533]
KRIT1 (104155163): krev interaction trapped protein 1 isoform X1 [K17705]
CCM2 (104166635): malcavernin [K26416]
PDCD10 (104156334): programmed cell death protein 10 [K18269]
SMURF2 (104155098): E3 ubiquitin-protein ligase SMURF2 [K04678; EC 2.3.2.26]
SMURF1 (104160052): E3 ubiquitin-protein ligase SMURF1 [K04678; EC 2.3.2.26]
RAP1A (104159090): LOW QUALITY PROTEIN: ras-related protein Rap-1A [K04353]
RAP1B (104166782): ras-related protein Rap-1b [K07836]
RADIL (104158271): LOW QUALITY PROTEIN: ras-associating and dilute domain-containing protein [K26418]
ARHGAP29 (104167247): rho GTPase-activating protein 29 [K20644]
ROCK1 (104155215): rho-associated protein kinase 1 [K04514; EC 2.7.11.39]
ROCK2 (104164488): LOW QUALITY PROTEIN: rho-associated protein kinase 2 [K17388; EC 2.7.11.39]
104165863: myosin regulatory light chain 2A, cardiac muscle isoform [K10351]
MYL7 (104154866): myosin regulatory light chain 2, atrial isoform [K12754]
104161333: LOW QUALITY PROTEIN: myosin regulatory light polypeptide 9-like [K12755]
104162393: myosin regulatory light chain 2B, cardiac muscle isoform [K12756]
104156804: myosin regulatory light chain 2, smooth muscle minor isoform-like isoform X1 [K12757]
104169371: myosin regulatory light chain 2, smooth muscle minor isoform isoform X1 [K12757]
